Aminobenzoate degradation - Leisingera sp. NJS204
KEGG pathway lej00627
Organism: Leisingera sp. NJS204 (Prokaryotes > Bacteria > Alphaproteobacteria > Leisingera)
The steps and any description are KEGG's general ones. This genome's genes are matched to them by orthology.
Class: Metabolism > Xenobiotics biodegradation and metabolism

## Reactions
- Anthranilate => Anthraniloyl-CoA. ATP + Anthranilate + CoA <=> AMP + Diphosphate + Anthraniloyl-CoA (R00982, EC 6.2.1.32). Catalysed by 2-aminobenzoate-CoA ligase: ETW24_06955.
- Anthraniloyl-CoA => 2-Amino-5-oxocyclohex-1-enecarbonyl-CoA. Anthraniloyl-CoA + Oxygen + 2 NADH + 2 H+ <=> 2-Amino-5-oxocyclohex-1-enecarbonyl-CoA + H2O + 2 NAD+ (R03998, EC 1.14.13.40). Catalysed by anthraniloyl-CoA monooxygenase: ETW24_06930.
- Anthraniloyl-CoA => 2-Amino-5-oxocyclohex-1-enecarbonyl-CoA. Anthraniloyl-CoA + Oxygen + 2 NADPH + 2 H+ <=> 2-Amino-5-oxocyclohex-1-enecarbonyl-CoA + H2O + 2 NADP+ (R03999, EC 1.14.13.40). Catalysed by anthraniloyl-CoA monooxygenase: ETW24_06930.
- Benzoyl phosphate => Benzoate. Benzoyl phosphate + H2O <=> Benzoate + Orthophosphate (R01421, EC 3.6.1.7). Catalysed by acylphosphatase: ETW24_11245.
- Benzonitrile => Benzamide. Benzonitrile + H2O <=> Benzamide (R05596, EC 4.2.1.84). Catalysed by nitrile hydratase subunit alpha: nthA (ETW24_06660); nitrile hydratase subunit beta: nthB (ETW24_06665).
- Benzamide => Benzoate. Benzamide + H2O <=> Benzoate + Ammonia (R05590, EC 3.5.1.4). Catalysed by amidase: ETW24_13485, ETW24_08145.
